Pathway: Virion - Hepatitis viruses - Bufo gargarizans (Asiatic toad)
KEGG pathway bgar03272
Organism: Bufo gargarizans (Asiatic toad) (Eukaryotes > Animals > Amphibians > Anura)
Derived from the reference map by orthology, which does not show that the pathway is active here.
Class: Genetic Information Processing > Information processing in viruses

Genes:
* 122944674: LOW QUALITY PROTEIN: dipeptidyl peptidase 4-like [K01278; EC 3.4.14.5]
* EGFR (122939241): epidermal growth factor receptor [K04361; EC 2.7.10.1]
* CLDN2 (122919461): claudin-2 [K06087]
* 122922431: claudin-4-like [K06087]
* CLDN7 (122922612): claudin-7 [K06087]
* 122926335: claudin-8-like [K06087]
* CLDN19 (122926872): claudin-19 isoform X1 [K06087]
* 122926873: claudin-16-like isoform X1 [K06087]
* 122926875: claudin-16-like [K06087]
* CLDN23 (122927866): claudin-23 [K06087]
* CLDN15 (122929236): claudin-15 [K06087]
* CLDN4 (122930489): claudin-4 [K06087]
* 122930490: claudin-3-like [K06087]
* 122930802: claudin-8-like [K06087]
* CLDN34 (122930905): claudin-34 [K06087]
* 122930960: putative claudin-24 [K06087]
* CLDN14 (122931868): claudin-14 [K06087]
* 122932635: claudin-3-like [K06087]
* CLDN10 (122932782): claudin-10 [K06087]
* 122932849: claudin-3-like [K06087]
* 122933827: putative claudin-24 [K06087]
* CLDN20 (122933964): claudin-20 [K06087]
* 122933966: putative claudin-24 [K06087]
* CLDN5 (122934443): claudin-5 [K06087]
* CLDN1 (122934706): claudin-1 [K06087]
* CLDN16 (122935088): claudin-16 [K06087]
* 122935676: claudin-19-like isoform X1 [K06087]
* CLDN11 (122936113): claudin-11 isoform X1 [K06087]
* CLDN18 (122936366): claudin-18 isoform X1 [K06087]
* CLDN12 (122937753): claudin-12 [K06087]
* 122941767: claudin-10-like isoform X1 [K06087]
* 122942343: claudin-12-like [K06087]
* OCLN (122924693): occludin [K06088]
* 122931209: occludin [K06088]
* HSPG2 (122929027): basement membrane-specific heparan sulfate proteoglycan core protein isoform X1 [K06255]
* CD9 (122928320): CD9 antigen [K06460]
* CD63 (122931154): CD63 antigen [K06497]
* 122941803: CD63 antigen-like [K06497]
* CD81 (122920905): CD81 antigen [K06508]
* LAMP1 (122932074): lysosome-associated membrane glycoprotein 1 [K06528]
* LAMP2 (122946067): lysosome-associated membrane glycoprotein 2 isoform X1 [K06528]
* EPCAM (122935907): epithelial cell adhesion molecule [K06737]
* TSG101 (122920849): tumor susceptibility gene 101 protein [K12183]
* CHMP4B (122941245): charged multivesicular body protein 4b [K12194]
* VPS4A (122920967): vacuolar protein sorting-associated protein 4A [K12196]
* VPS4B (122939019): vacuolar protein sorting-associated protein 4B [K12196]
* CHMP1A (122920776): charged multivesicular body protein 1a [K12197]
* 122922417: charged multivesicular body protein 1b [K12197]
* 122922418: charged multivesicular body protein 1b [K12197]
* PDCD6IP (122930899): programmed cell death 6-interacting protein [K12200]
* LDLR (122927204): low-density lipoprotein receptor [K12473]
* SCARB1 (122924505): scavenger receptor class B member 1 isoform X1 [K13885]
* CHMP7 (122927299): charged multivesicular body protein 7 isoform X1 [K15053]
* 122940427: charged multivesicular body protein 7-like isoform X1 [K15053]
* IST1 (122920303): vacuolar protein sorting-associated protein IST1 [K19476]
